L-homocysteine biosynthesis in Nocardioides luteus

Class: Amino-acid biosynthesis. Proteins placed by automatic annotation (unreviewed entries).

Sub-pathway: L-homocysteine from S-adenosyl-L-homocysteine
Step 1 of 1: adenosylhomocysteinase (EC 3.13.2.1). Genes: ahcY (UG56_026340, A0A1J4MWT7)
  S-adenosyl-L-homocysteine + H2O = L-homocysteine + adenosine [RHEA:21708]
